Regulon: LPERR07G00480 targets
Species: Leersia perrieri
Database: PlantRegMap
Method: promoter motif matches that lie in conserved elements or pass the FunTFBS conservation filter

Targets with a functional binding site (FunTFBS) (18):
LPERR12G15450 EPlLPEG00000001012 LPERR04G19870 LPERR07G06070 EPlLPEG00000001018 LPERR01G07390 LPERR11G07650 LPERR02G16500 LPERR08G20330 MLO EPlLPEG00000001020 LPERR05G13380 LPERR01G22200 EPlLPEG00000001014 LPERR06G13410 LPERR12G14000 LPERR09G09250 LPERR04G12710

Targets with a motif in a conserved element (56):
LPERR04G06700, LPERR05G16400, LPERR03G35720, EPlLPEG00000001026, LPERR11G02330, LPERR04G12480, LPERR01G22520, LPERR05G05000, EPlLPEG00000001025, EPlLPEG00000001015, LPERR02G09990, LPERR09G01030, LPERR03G28530, LPERR05G05460, LPERR07G24220, EPlLPEG00000001011, LPERR03G10550, LPERR03G11010, LPERR11G02470, LPERR05G07960, LPERR03G30920, LPERR02G12730, LPERR08G09350, LPERR04G13790, LPERR09G08280,
LPERR10G03220, LPERR07G00470, LPERR02G23290, LPERR03G05720, LPERR07G13950, LPERR01G37810, LPERR10G04770, LPERR02G03640, LPERR06G12150, LPERR05G16780, LPERR11G01890, LPERR02G08390, LPERR05G14360, LPERR05G08380, LPERR10G07820, LPERR11G04270, LPERR05G21390, EPlLPEG00000000179, LPERR12G04110, LPERR07G08010, LPERR02G14460, EPlLPEG00000000015, LPERR10G14390, LPERR10G00190, EPlLPEG00000001019,
LPERR08G15870, LPERR01G16270, LPERR01G36070, EPlLPEG00000001017, EPlLPEG00000001016, LPERR07G15070
